Glycerol degradation via glycerol kinase pathway in Cytobacillus solani

Class: Polyol metabolism. Proteins placed by automatic annotation (unreviewed entries).

Sub-pathway: sn-glycerol 3-phosphate from glycerol
Step 1 of 1: glycerol kinase (EC 2.7.1.30). Genes: glpK (AN957_16850, A0A0Q3SK72)
  glycerol + ATP = sn-glycerol 3-phosphate + ADP + H(+) [RHEA:21644]

Sub-pathway: glycerone phosphate from sn-glycerol 3-phosphate (anaerobic route)
Step 1 of 1: glycerol-3-phosphate dehydrogenase (EC 1.1.5.3). Genes: AN957_03250 (A0A0Q3SEQ6), AN957_21805 (A0A0Q3TCQ4), AN957_16845 (A0A0Q3VIL7)
  a quinone + sn-glycerol 3-phosphate = dihydroxyacetone phosphate + a quinol [RHEA:18977]
